External stimuli response > light
Glycine max, MapMan bin assignment (MapMan store resource 533)

Identifier: 26.1
Parent bin: External stimuli response
Child terms with annotated genes: External stimuli response > light > red/far red light (49); External stimuli response > light > UV-A/blue light (79); External stimuli response > light > UV-B light (7)

External stimuli response > light > red/far red light (49):
- LOC100776980 (protein SPA1-RELATED 2)
- LOC100812408 (protein SENSITIVITY TO RED LIGHT REDUCED 1)
- LOC778167 (transcription factor LAF1)
- LOC100500150 (uncharacterized LOC100500150)
- glyma.03g227800
- LOC102665366 (transcription factor PIF1)
- LOC100789256 (protein GRAVITROPIC IN THE LIGHT 1)
- LOC100803537 (transcription factor LAF1)
- LOC100814153 (protein FAR-RED IMPAIRED RESPONSE 1)
- LOC100784300 (protein SPA1-RELATED 2)
- LOC100795918 (protein FAR-RED ELONGATED HYPOCOTYL 1)
- PIF4B (transcription factor PIF4)
- LOC100797225 (transcription factor PIF1)
- PHYE1 (phytochrome E-like)
- LOC100804420 (F-box/kelch-repeat protein At1g30090)
- PHYE2 (phytochrome E-like)
- LOC100778303 (protein SPA1-RELATED 2)
- LOC100794865 (phytochrome B-2-like)
- LOC100813635 (protein SPA1-RELATED 3)
- LOC100817034 (protein FAR-RED ELONGATED HYPOCOTYL 3)
- LOC100802144 (protein SUPPRESSOR OF PHYA-105 1)
- LOC100794713 (transcription factor LAF1)
- LOC100792121 (transcription factor PIF1)
- LOC100799267 (protein SUPPRESSOR OF PHYA-105 1)
- LOC100820151 (transcription factor PIF3)
- LOC100780566 (protein GRAVITROPIC IN THE LIGHT 1)
- LOC100791329 (F-box/kelch-repeat protein At1g30090)
- LOC100805377 (protein FAR-RED IMPAIRED RESPONSE 1)
- E4 (phytochrome A)
- PIF4A (transcription factor PIF4)
- LOC100810223 (protein FAR-RED ELONGATED HYPOCOTYL 3-like)
- LOC102668990 (F-box protein AFR)
- PHYA (phytochrome A)
- LOC100813745 (E3 ubiquitin-protein ligase COP1)
- LOC100784531 (transcription factor PIF4)
- LOC100798856 (protein SENSITIVITY TO RED LIGHT REDUCED 1)
- LOC100788491 (transcription factor PIF1)
- LOC100800166 (transcription factor PIF4)
- PHYB (phytochrome B-like)
- LOC100794974 (transcription factor PIF3)
- glyma.03g227300
- LOC102659557 (transcription factor PIF3)
- LOC100812857 (protein GRAVITROPIC IN THE LIGHT 1)
- LOC100813452 (protein SPA1-RELATED 2)
- LOC100789324 (phytochrome A-associated F-box protein)
- LOC100790724 (transcription factor LAF1-like)
- PHYA3 (phytochrome A-2-like)
- LOC100802282 (F-box protein AFR)
- LOC100788171 (E3 ubiquitin-protein ligase COP1)

External stimuli response > light > UV-A/blue light (79):
- CIB1 (basic helix-loop-helix transcription activator CIB1)
- CRY1a (cryptochrome 1)
- CRY2B (cryptochrome-2b)
- E2 (protein GIGANTEA)
- FKF1 (circadian clock-associated FKF1)
- GIGANTEA (protein GIGANTEA)
- glyma.02g106800
- glyma.03g060900
- glyma.11g200200
- glyma.17g212900
- glyma.18g120000
- LOC100127361 (root phototropism protein 2-like)
- LOC100233234 (cryptochrome 2)
- LOC100306638 (helix loop helix domain-containing protein)
- LOC100500466 (uncharacterized LOC100500466)
- LOC100775429 (protein PHYTOCHROME KINASE SUBSTRATE 4)
- LOC100776143 (transcription factor bHLH62)
- LOC100776768 (root phototropism protein 2)
- LOC100776796 (phototropin-1)
- LOC100777160 (transcription factor BEE 3)
- LOC100777509 (transcription factor bHLH137)
- LOC100777819 (transcription factor bHLH79)
- LOC100778795 (transcription factor BHLH089)
- LOC100779351 (uncharacterized LOC100779351)
- LOC100781641 (protein GIGANTEA)
- LOC100782014 (transcription factor BHLH094)
- LOC100782043 (root phototropism protein 2)
- LOC100783312 (cryptochrome DASH, chloroplastic/mitochondrial)
- LOC100783810 (transcription factor bHLH49)
- LOC100784478 (transcription factor BHLH089)
- LOC100786551 (cryptochrome-1-like)
- LOC100787699 (transcription factor bHLH62)
- LOC100787749 (transcription factor bHLH74)
- LOC100790417 (transcription factor bHLH137)
- LOC100792377 (uncharacterized LOC100792377)
- LOC100793911 (protein BIC1)
- LOC100794464 (transcription factor bHLH74)
- LOC100794893 (transcription factor BHLH094)
- LOC100796018 (transcription factor bHLH137)
- LOC100797720 (transcription factor bHLH49)
- LOC100797839 (cryptochrome-1-like)
- LOC100798855 (transcription factor bHLH63)
- LOC100799133 (transcription factor bHLH48)
- LOC100799646 (transcription factor bHLH79)
- LOC100801233 (transcription factor bHLH62)
- LOC100801930 (transcription factor bHLH74)
- LOC100803700 (transcription factor BEE 1)
- LOC100804524 (phototropin-1)
- LOC100804783 (phototropin-2)
- LOC100804863 (protein PHYTOCHROME KINASE SUBSTRATE 4)
- LOC100805523 (adagio protein 1)
- LOC100806696 (transcription factor bHLH137)
- LOC100806942 (transcription factor BEE 1)
- LOC100808154 (protein PHYTOCHROME KINASE SUBSTRATE 1)
- LOC100808627 (cryptochrome-2-like)
- LOC100809878 (transcription factor bHLH79-like)
- LOC100810862 (transcription factor bHLH48)
- LOC100810928 (uncharacterized LOC100810928)
- LOC100810945 (transcription factor BEE 1)
- LOC100811572 (protein PHYTOCHROME KINASE SUBSTRATE 1)
- LOC100812081 (transcription factor bHLH62)
- LOC100812253 (adagio protein 3)
- LOC100814124 (transcription factor bHLH48)
- LOC100815428 (cryptochrome-1-like)
- LOC100815684 (protein BIC1)
- LOC100815751 (transcription factor bHLH63)
- LOC100817565 (phototropin-1)
- LOC100819517 (transcription factor bHLH63)
- LOC100820096 (phototropin-2)
- LOC100820227 (serine/threonine-protein kinase BLUS1)
- LOC102660719 (type-2 histone deacetylase 1)
- LOC102662483 (transcription factor bHLH74)
- LOC102662885 (protein PHYTOCHROME KINASE SUBSTRATE 4)
- PLP1 (PAS/LOV protein 1)
- PLP2 (proteolipid protein 2 (colonic epithelium-enriched))
- PTF1 (transcription factor bHLH48-like)
- ZTL (adagio protein 1)
- ZTL1 (PAS protein ZEITLUPE 1)
- ZTL2 (clock-associated PAS protein ZEITLUPE 2)

External stimuli response > light > UV-B light (7):
- BZIP36 (bZIP transcription factor bZIP36)
- BZIP69 (bZIP transcription factor bZIP69)
- LOC100776580 (ultraviolet-B receptor UVR8)
- LOC100783826 (transcription factor HY5-like)
- LOC100792894 (ultraviolet-B receptor UVR8)
- LOC100818229 (ultraviolet-B receptor UVR8)
- STF2 (transcription factor STF2)
